Organism: Amborella trichopoda
Source: MapMan bin assignment (PLAZA 5.0)

Genes assigned to this bin (1):
- ATR1128G104

MapMan bin: Photosynthesis > photophosphorylation > chlororespiration > non-heme diiron quinol oxidase (PTOX)
Identifier: 1.1.8.2
Parent bin: Photosynthesis > photophosphorylation > chlororespiration
